integrin mediated signaling pathway
Heterocephalus glaber, Rat Genome Database Pathway Ontology annotations

Integrins signal bi-directionally across the plasma membrane and provide an example of mechanotransduction. Inside-out signaling modulates their interaction with ligands to regulate cell adhesion and ECM organization. Ligand binding initiates and shapes many signaling events and links to the cytoskeleton. Via protein clustering and ECM organization integrins synergize with and/or modulate various growth factor pathways. Integrin signaling regulates multiple processes including gene expression, cell proliferation, differentiation and survival.

Identifier: PW:0000286
Parent terms: is a cell adhesion signaling pathway; is a mechanotransduction pathway
Child terms with annotated genes: altered integrin mediated signaling pathway (6)
Evidence codes: ISO sequence orthology

Genes annotated directly (48):
- Itgae (integrin subunit alpha E): ISO PMID:17543136; ISO PMID:9394838
- Itgb8 (integrin subunit beta 8): ISO PMID:12297042
- Fermt3 (FERM domain containing kindlin 3): ISO PMID:23860236
- Itgb1bp1 (integrin subunit beta 1 binding protein 1): ISO PMID:23719537; ISO PMID:23860236
- Itga9 (integrin subunit alpha 9): ISO PMID:12297042
- Ilk (integrin linked kinase): ISO PMID:12629168; ISO PMID:16493410
- Fermt2 (FERM domain containing kindlin 2): ISO PMID:23860236
- Itgb7 (integrin subunit beta 7): ISO PMID:17543136; ISO PMID:9233649
- Ilkap (ILK associated serine/threonine phosphatase): ISO PMID:16493410
- Flna (filamin A): ISO PMID:23719537
- Itgam (integrin subunit alpha M): ISO PMID:17543136; ISO PMID:34630381
- Itgb6 (integrin subunit beta 6): ISO PMID:17543136
- LOC101718732 (integrin alpha-X): ISO PMID:17543136
- Lims2 (LIM zinc finger domain containing 2): ISO PMID:16493410
- Itga2b (integrin subunit alpha 2b): ISO PMID:17543136
- Lims1 (LIM zinc finger domain containing 1): ISO PMID:16493410
- Itgav (integrin subunit alpha V): ISO PMID:12297042; ISO PMID:12639933
- Parvg (parvin gamma): ISO PMID:16493410
- Itga5 (integrin subunit alpha 5): ISO PMID:12821041; ISO PMID:17543136
- Ptk2 (protein tyrosine kinase 2): ISO PMID:15108811
- Itga8 (integrin subunit alpha 8): ISO PMID:17543136; ISO PMID:9054500
- Itga10 (integrin subunit alpha 10): ISO PMID:12297042
- Flnc (filamin C): ISO PMID:23719537
- Fermt1 (FERM domain containing kindlin 1): ISO PMID:23860236
- Itgb4 (integrin subunit beta 4): ISO PMID:17543136; ISO PMID:8026337
- Flnb (filamin B): ISO PMID:23719537
- Itga3 (integrin subunit alpha 3): ISO PMID:12297042
- Fabp3 (fatty acid binding protein 3): ISO PMID:23719537
- Sharpin (SHANK associated RH domain interactor): ISO PMID:23719537; ISO PMID:23860236
- Itga4 (integrin subunit alpha 4): ISO PMID:11782963; ISO PMID:17543136
- Itga2 (integrin subunit alpha 2): ISO PMID:12941079; ISO PMID:17543136
- Pdss1 (decaprenyl diphosphate synthase subunit 1): ISO PMID:18363565
- Itga6 (integrin subunit alpha 6): ISO PMID:12297042
- Nck2 (NCK adaptor protein 2): ISO PMID:16493410
- Tln1 (talin 1): ISO PMID:18363565
- Itgb2 (integrin subunit beta 2): ISO PMID:12297042
- Itgb5 (integrin subunit beta 5): ISO PMID:17543136
- Parvb (parvin beta): ISO PMID:16493410
- Pxn (paxillin): ISO PMID:16493410
- Itgb1 (integrin subunit beta 1): ISO PMID:12639933; ISO PMID:17543136
- Krit1 (KRIT1 ankyrin repeat containing): ISO PMID:23719537
- Tln2 (talin 2): ISO PMID:23860236
- Itga11 (integrin subunit alpha 11): ISO PMID:12297042
- Parva (parvin alpha): ISO PMID:16493410
- Itgal (integrin subunit alpha L): ISO PMID:17543136
- Itgb3 (integrin subunit beta 3): ISO PMID:12639933; ISO PMID:17543136
- Itga7 (integrin subunit alpha 7): ISO PMID:1315319; ISO PMID:17543136
- Itga1 (integrin subunit alpha 1): ISO PMID:17543136
